EMBL GEMs Sporomusa malonica DSM 5090: Energy Metabolism
Organism: Sporomusa malonica DSM 5090
10 reactions and 16 genes.
The model file names no subsystems; reactions are grouped by the subsystem or pathway that their identifiers have in BiGG, VMH, KEGG or MetaCyc, so a group may be only a fragment of its pathway.

- FADH2 + Menaquinone 8 → FAD + Menaquinol 8 in the cytosol. Menaquinone:FAD oxidoreductase, encoded by WP_084575801.1 and WP_084575802.1 and WP_084578352.1.
- 2 Fe3+ [extracellular space] + Ubiquinol [cytosol] → 2 Fe2+ [extracellular space] + 2 H+ [extracellular space] + Ubiquinone [cytosol]. Quinon:iron(III) oxidoreductase, no gene assigned.
- 2 Flavodoxin reduced + H+ + NADH + 2 NADP+ ⇌ 2 Flavodoxin semi oxidized + NAD+ + 2 NADPH in the cytosol. Flavodoxin : nadp reductase, encoded by WP_084573935.1 and WP_084575062.1.
- 3 H+ [cytosol] + NADH [cytosol] + Ubiquinone [cytosol] → NAD+ [cytosol] + 2 H+ [extracellular space] + Ubiquinol [cytosol]. NADH dehydrogenase, encoded by WP_084573933.1 or WP_084576201.1 or WP_084576255.1 or WP_084577844.1.
- H+ + NADH + 2 NADP+ + Ferredoxin (reduced form 4:2) → NAD+ + 2 NADPH + Ferredoxin (oxidized form 4:2) in the cytosol. Ferredoxin : nadp reductase, encoded by WP_084573935.1 and WP_084575062.1.
- 2 H2 + NADP+ + Ferredoxin (oxidized form 4:2) ⇌ 3 H+ + NADPH + Ferredoxin (reduced form 4:2) in the cytosol. Ferredoxin NADPH linked hydrogenase, encoded by WP_084573933.1 and WP_084576201.1 and WP_084576225.1.
- 3 H+ + NADH + Ferredoxin (reduced form 4:2) → 2 H2 + NAD+ + Ferredoxin (oxidized form 4:2) in the cytosol. Ferredoxin NADH linked hydrogenase, encoded by (WP_084573933.1 and WP_084576201.1 and WP_084576225.1) or (WP_084574764.1 and WP_084576201.1 and WP_084576226.1).
- FADH2 + 2 NAD+ + Ferredoxin (reduced form 4:2) ⇌ FAD + 2 NADH + Ferredoxin (oxidized form 4:2) in the cytosol. NAD:FAD oxidoreductase, encoded by WP_084575801.1 and WP_084575802.1.
- NADH + 2 Rubredoxin oxidized → H+ + NAD+ + 2 Rubredoxin reduced in the cytosol. Rubredoxin oxidoreductase, encoded by (WP_084574198.1 and WP_084578232.1) or (WP_084577881.1 and WP_084578232.1).
- 4 H+ + O2 + 4 Rubredoxin reduced → 2 H2O + 4 Rubredoxin oxidized in the cytosol. Rubredoxin oxygen reductase, encoded by (WP_084574198.1 and WP_084578330.1) or (WP_084577881.1 and WP_084578330.1).